L-histidine biosynthesis in Aurantimonas manganoxydans SI85-9A1

Class: Amino-acid biosynthesis. Proteins placed by automatic annotation (unreviewed entries).

Sub-pathway: L-histidine from 5-phospho-alpha-D-ribose 1-diphosphate
Step 1 of 9: ATP phosphoribosyltransferase (EC 2.4.2.17). Genes: SI859A1_00409 (Q1YH30)
  1-(5-phospho-beta-D-ribosyl)-ATP + diphosphate = 5-phospho-alpha-D-ribose 1-diphosphate + ATP [RHEA:18473]
Step 3 of 9: phosphoribosyl-AMP cyclohydrolase (EC 3.5.4.19); phosphoribosyl-ATP diphosphatase (EC 3.6.1.31). Genes: hisI (SI859A1_01930, Q1YNB2)
  1-(5-phospho-beta-D-ribosyl)-5'-AMP + H2O = 1-(5-phospho-beta-D-ribosyl)-5-[(5-phospho-beta-D-ribosylamino)methylideneamino]imidazole-4-carboxamide [RHEA:20049]
  1-(5-phospho-beta-D-ribosyl)-ATP + H2O = 1-(5-phospho-beta-D-ribosyl)-5'-AMP + diphosphate + H(+) [RHEA:22828]
Step 4 of 9: 1-(5-phosphoribosyl)-5-[(5-phosphoribosylamino)methylideneamino]imidazole-4-carboxamide isomerase (EC 5.3.1.16). Genes: hisA (SI859A1_03552, Q1YE66)
  1-(5-phospho-beta-D-ribosyl)-5-[(5-phospho-beta-D-ribosylamino)methylideneamino]imidazole-4-carboxamide = 5-[(5-phospho-1-deoxy-D-ribulos-1-ylimino)methylamino]-1-(5-phospho-beta-D-ribosyl)imidazole-4-carboxamide [RHEA:15469]
Step 5 of 9: imidazole glycerol-phosphate synthase (EC 4.3.2.10). Genes: hisF (SI859A1_03553, Q1YE65)
  5-[(5-phospho-1-deoxy-D-ribulos-1-ylimino)methylamino]-1-(5-phospho-beta-D-ribosyl)imidazole-4-carboxamide + L-glutamine = D-erythro-1-(imidazol-4-yl)glycerol 3-phosphate + 5-amino-1-(5-phospho-beta-D-ribosyl)imidazole-4-carboxamide + L-glutamate + H(+) [RHEA:24793]
Step 5 of 9: imidazole glycerol-phosphate synthase (EC 4.3.2.10); glutaminase (EC 3.5.1.2). Genes: hisH (SI859A1_03551, Q1YE67)
  5-[(5-phospho-1-deoxy-D-ribulos-1-ylimino)methylamino]-1-(5-phospho-beta-D-ribosyl)imidazole-4-carboxamide + L-glutamine = D-erythro-1-(imidazol-4-yl)glycerol 3-phosphate + 5-amino-1-(5-phospho-beta-D-ribosyl)imidazole-4-carboxamide + L-glutamate + H(+) [RHEA:24793]
  L-glutamine + H2O = L-glutamate + NH4(+) [RHEA:15889]
Step 6 of 9: imidazoleglycerol-phosphate dehydratase (EC 4.2.1.19). Genes: hisB (SI859A1_03550, Q1YE68)
  D-erythro-1-(imidazol-4-yl)glycerol 3-phosphate = 3-(imidazol-4-yl)-2-oxopropyl phosphate + H2O [RHEA:11040]
Step 7 of 9: histidinol-phosphate transaminase (EC 2.6.1.9). Genes: hisC (SI859A1_02918, Q1YGA8)
  L-histidinol phosphate + 2-oxoglutarate = 3-(imidazol-4-yl)-2-oxopropyl phosphate + L-glutamate [RHEA:23744]
Step 8 of 9: histidinol-phosphatase (EC 3.1.3.15). Genes: SI859A1_00786 (Q1YK60)
  L-histidinol phosphate + H2O = L-histidinol + phosphate [RHEA:14465]
Step 9 of 9: histidinol dehydrogenase (EC 1.1.1.23). Genes: hisD (SI859A1_00346, Q1YH92)
  L-histidinol + 2 NAD(+) + H2O = L-histidine + 2 NADH + 3 H(+) [RHEA:20641]

Not placed at a step:
Other members. Genes: hisZ (SI859A1_00408, Q1YH31)
